A KEGG organism pathway
Organism: Paraburkholderia ginsengisoli (Prokaryotes > Bacteria > Betaproteobacteria > Paraburkholderia)
Derived from the reference map by orthology, which does not show that the pathway is active here.

Reaction sequence 1:
1. Acetyl-CoA + Oxaloacetate <=> Citrate. Citrate + CoA <=> Acetyl-CoA + H2O + Oxaloacetate (R00351, EC 2.3.3.1, 2.3.3.5). Catalysed by citrate synthase: I6I06_15485, gltA (I6I06_17240), I6I06_17965, I6I06_23125, gltA (I6I06_24020); 2-methylcitrate synthase: prpC (I6I06_17195), prpC (I6I06_18885).
2. Citrate <=> Isocitrate. Citrate <=> cis-Aconitate + H2O (R01325, EC 4.2.1.3). Catalysed by aconitate hydratase: acnA (I6I06_17180). Then: Isocitrate <=> cis-Aconitate + H2O (R01900, EC 4.2.1.3). Catalysed by aconitate hydratase: acnA. Alternatively: Citrate <=> Isocitrate (R01324, EC 4.2.1.3). Catalysed by aconitate hydratase: acnA.
3. Isocitrate => 2-Oxoglutarate. Isocitrate + NADP+ <=> Oxalosuccinate + NADPH + H+ (R01899, EC 1.1.1.42). Catalysed by isocitrate dehydrogenase: icd (I6I06_15565), I6I06_20355, I6I06_26755. Then: Oxalosuccinate <=> 2-Oxoglutarate + CO2 (R00268, EC 1.1.1.42). Catalysed by isocitrate dehydrogenase: icd, I6I06_20355, I6I06_26755. Alternatively: Isocitrate + NADP+ <=> 2-Oxoglutarate + CO2 + NADPH + H+ (R00267, EC 1.1.1.42). Catalysed by isocitrate dehydrogenase: icd, I6I06_20355, I6I06_26755.
4. 2-Oxoglutarate + Enzyme N6-(lipoyl)lysine => [Dihydrolipoyllysine-residue succinyltransferase] S-succinyldihydrolipoyllysine. 2-Oxoglutarate + Thiamin diphosphate <=> 3-Carboxy-1-hydroxypropyl-ThPP + CO2 (R00621, EC 1.2.4.2). Catalysed by 2-oxoglutarate dehydrogenase E1 component: I6I06_05615. Then: 3-Carboxy-1-hydroxypropyl-ThPP + Enzyme N6-(lipoyl)lysine <=> [Dihydrolipoyllysine-residue succinyltransferase] S-succinyldihydrolipoyllysine + Thiamin diphosphate (R03316, EC 1.2.4.2). Catalysed by 2-oxoglutarate dehydrogenase E1 component: I6I06_05615. Alternatively: 2-Oxoglutarate + Enzyme N6-(lipoyl)lysine <=> [Dihydrolipoyllysine-residue succinyltransferase] S-succinyldihydrolipoyllysine + CO2 (R01700, EC 1.2.4.2). Catalysed by 2-oxoglutarate dehydrogenase E1 component: I6I06_05615.
5. [Dihydrolipoyllysine-residue succinyltransferase] S-succinyldihydrolipoyllysine <=> Succinyl-CoA + Enzyme N6-(dihydrolipoyl)lysine. Succinyl-CoA + Enzyme N6-(dihydrolipoyl)lysine <=> CoA + [Dihydrolipoyllysine-residue succinyltransferase] S-succinyldihydrolipoyllysine (R02570, EC 2.3.1.61). Catalysed by 2-oxoglutarate dehydrogenase E2 component (dihydrolipoamide succinyltransferase): odhB (I6I06_05610).
6. Enzyme N6-(dihydrolipoyl)lysine <=> Enzyme N6-(lipoyl)lysine. Enzyme N6-(dihydrolipoyl)lysine + NAD+ <=> Enzyme N6-(lipoyl)lysine + NADH + H+ (R07618, EC 1.8.1.4). Catalysed by dihydrolipoyl dehydrogenase: lpdA (I6I06_01575), lpdA (I6I06_05605).
7. Succinyl-CoA <=> Succinate. ATP + Succinate + CoA <=> ADP + Orthophosphate + Succinyl-CoA (R00405, EC 6.2.1.5). Catalysed by succinyl-CoA synthetase alpha subunit: sucD (I6I06_14935); succinyl-CoA synthetase beta subunit: sucC (I6I06_14930).
8. Succinate <=> Fumarate. Quinone + Succinate <=> Hydroquinone + Fumarate (R02164, EC 1.3.5.1). Catalysed by succinate dehydrogenase flavoprotein subunit: I6I06_17225; succinate dehydrogenase iron-sulfur subunit: I6I06_17230; succinate dehydrogenase cytochrome b subunit: sdhC (I6I06_17215); succinate dehydrogenase membrane anchor subunit: sdhD (I6I06_17220); succinate dehydrogenase flavoprotein subunit: I6I06_21430; succinate dehydrogenase iron-sulfur subunit: I6I06_21405; succinate dehydrogenase subunit C: I6I06_21410; succinate dehydrogenase subunit D: sdhC (I6I06_21415).
9. Fumarate <=> (S)-Malate. (S)-Malate <=> Fumarate + H2O (R01082, EC 4.2.1.2). Catalysed by fumarate hydratase, class I: I6I06_06370; fumarate hydratase subunit alpha: I6I06_21420; fumarate hydratase, class II: fumC (I6I06_00030).
10. (S)-Malate <=> Oxaloacetate. (S)-Malate + NAD+ <=> Oxaloacetate + NADH + H+ (R00342, EC 1.1.1.37). Catalysed by malate dehydrogenase: I6I06_17205.

Reaction sequence 2:
1. Pyruvate + Thiamin diphosphate => 2-(alpha-Hydroxyethyl)thiamine diphosphate. Pyruvate + Thiamin diphosphate <=> 2-(alpha-Hydroxyethyl)thiamine diphosphate + CO2 (R00014, EC 1.2.4.1). Catalysed by pyruvate dehydrogenase E1 component: aceE (I6I06_01565), mdeB (I6I06_11385).
2. 2-(alpha-Hydroxyethyl)thiamine diphosphate + Enzyme N6-(lipoyl)lysine <=> [Dihydrolipoyllysine-residue acetyltransferase] S-acetyldihydrolipoyllysine + Thiamin diphosphate (R03270, EC 1.2.4.1). Catalysed by pyruvate dehydrogenase E1 component: aceE, mdeB.
3. [Dihydrolipoyllysine-residue acetyltransferase] S-acetyldihydrolipoyllysine <=> Acetyl-CoA + Enzyme N6-(dihydrolipoyl)lysine. Acetyl-CoA + Enzyme N6-(dihydrolipoyl)lysine <=> CoA + [Dihydrolipoyllysine-residue acetyltransferase] S-acetyldihydrolipoyllysine (R02569, EC 2.3.1.12). Catalysed by pyruvate dehydrogenase E2 component (dihydrolipoyllysine-residue acetyltransferase): aceF (I6I06_01570).
- Alternative to steps 1-3: Pyruvate => Acetyl-CoA. Pyruvate + CoA + NAD+ <=> Acetyl-CoA + CO2 + NADH + H+ (R00209, EC 1.2.1.104). Catalysed by pyruvate dehydrogenase E1 component: aceE, mdeB; dihydrolipoyl dehydrogenase: lpdA; pyruvate dehydrogenase E2 component (dihydrolipoyllysine-residue acetyltransferase): aceF.
4. Enzyme N6-(dihydrolipoyl)lysine <=> Enzyme N6-(lipoyl)lysine. Reaction R07618 (lpdA), as in step 6 of reaction sequence 1.

Further reactions:
- Oxaloacetate => Phosphoenolpyruvate. GTP + Oxaloacetate <=> GDP + Phosphoenolpyruvate + CO2 (R00431, EC 4.1.1.32). Catalysed by phosphoenolpyruvate carboxykinase (GTP): I6I06_11180.
- Oxaloacetate => Phosphoenolpyruvate. ITP + Oxaloacetate <=> IDP + Phosphoenolpyruvate + CO2 (R00726, EC 4.1.1.32). Catalysed by phosphoenolpyruvate carboxykinase (GTP): I6I06_11180.

Compounds on the reference map, across all species:
Pyruvate; Acetyl-CoA; 2-Oxoglutarate; Oxaloacetate; Succinate; Thiamin diphosphate; Phosphoenolpyruvate; Succinyl-CoA; Fumarate; (S)-Malate; Citrate; Isocitrate; cis-Aconitate; 2-(alpha-Hydroxyethyl)thiamine diphosphate; Oxalosuccinate; 3-Carboxy-1-hydroxypropyl-ThPP; Enzyme N6-(lipoyl)lysine; Enzyme N6-(dihydrolipoyl)lysine; [Dihydrolipoyllysine-residue succinyltransferase] S-succinyldihydrolipoyllysine; [Dihydrolipoyllysine-residue acetyltransferase] S-acetyldihydrolipoyllysine

This pathway is Citrate cycle (TCA cycle) - Paraburkholderia ginsengisoli.
KEGG pathway pgis00020
Class: Metabolism > Carbohydrate metabolism

The citrate cycle (TCA cycle, Krebs cycle) is an important aerobic pathway for the final steps of the oxidation of carbohydrates and fatty acids. The cycle starts with acetyl-CoA, the activated form of acetate, derived from glycolysis and pyruvate oxidation for carbohydrates and from beta oxidation of fatty acids. The two-carbon acetyl group in acetyl-CoA is transferred to the four-carbon compound of oxaloacetate to form the six-carbon compound of citrate. In a series of reactions two carbons in citrate are oxidized to CO2 and the reaction pathway supplies NADH for use in the oxidative phosphorylation and other metabolic processes. The pathway also supplies important precursor metabolites including 2-oxoglutarate. At the end of the cycle the remaining four-carbon part is transformed back to oxaloacetate. According to the genome sequence data, many organisms seem to lack genes for the full cycle, but contain genes for specific segments.

Modules complete in this genome:
- Citrate cycle, first carbon oxidation, oxaloacetate => 2-oxoglutarate (M00010)
- Citrate cycle, second carbon oxidation, 2-oxoglutarate => oxaloacetate (M00011)
- Gluconeogenesis, oxaloacetate => fructose-6P (M00003)
- Citrate cycle (TCA cycle, Krebs cycle) (M00009)
- Pyruvate oxidation, pyruvate => acetyl-CoA (M00307)
- Methylcitrate cycle (M00982)

Related pathways:
- Glycolysis / Gluconeogenesis; Ascorbate and aldarate metabolism; Fatty acid biosynthesis; Fatty acid degradation; Oxidative phosphorylation; Arginine biosynthesis; Alanine, aspartate and glutamate metabolism; Valine, leucine and isoleucine degradation; Tyrosine metabolism; D-Amino acid metabolism; Glyoxylate and dicarboxylate metabolism
